# Shc2
Organism: Mus musculus (translated from human by orthology)
Evidence: text mining, prediction, high-throughput screens or automatic expansion of pathway diagrams; not curated as such by hand
Identifier: Q8BMC3
Protein name: SHC-transforming protein 2

Text-mined or predicted regulation:
- Transcription factors without a cited paper, each regulates transcription of Shc2: Egr1, Esr1, Stat1, Znf263 [PAZAR, DoRothEA confidence D]